L-phenylalanine biosynthesis in Sulfurospirillum barnesii SES-3

Class: Amino-acid biosynthesis. Proteins placed by automatic annotation (unreviewed entries).

Sub-pathway: phenylpyruvate from prephenate
Step 1 of 1: prephenate dehydratase (EC 4.2.1.51); chorismate mutase (EC 5.4.99.5). Genes: Sulba_0234 (I3XUD7)
  prephenate + H(+) = 3-phenylpyruvate + CO2 + H2O [RHEA:21648]
  chorismate = prephenate [RHEA:13897]
